Glyoxylate and dicarboxylate metabolism in Eggerthellaceae bacterium AT8
Subsystem of AGORA2 Eggerthellaceae bacterium AT8, a genome-scale metabolic model of Eggerthellaceae bacterium AT8, version 2.01. It holds 4 reactions and 6 genes.

- Formate + NAD+ -> CO2 + NADH in the cytosol. Formate Dehydrogenase (EC 1.2.1.2), encoded by BN3270_RS03400 or BN3270_RS03395 or BN3270_RS04940.
- glycolaldehyde + H2O + NAD+ <-> glycolate + 2 H+ + NADH in the cytosol. Glycolaldehyde dehydrogenase (EC 1.2.1.21), encoded by BN3270_RS03835.
- ATP + D-glycerate -> D-Glycerate 2-phosphate + ADP + H+ in the cytosol. Glycerate Kinase (EC 2.7.1.165, 2.7.1.31), encoded by BN3270_RS03140.
- 2-phosphonatoglycolate(3-) + H2O -> glycolate + phosphate in the cytosol. Phosphoglycolate Phosphatase (EC 3.1.3.18), encoded by BN3270_RS02565.